Gluconeogenesis in Candidatus Providencia siddallii

Class: Carbohydrate biosynthesis. Proteins placed by automatic annotation (unreviewed entries).

Member: glucose-6-phosphate isomerase (EC 5.3.1.9). Genes: pgi (SOFFGTOCOR_0634, A0A0M6WAU8)
  alpha-D-glucose 6-phosphate = beta-D-fructose 6-phosphate [RHEA:11816]
Member: triose-phosphate isomerase (EC 5.3.1.1). Genes: tpiA (SOFFGTOCOR_0053, A0A0M6W6L3)
  D-glyceraldehyde 3-phosphate = dihydroxyacetone phosphate [RHEA:18585]
Member: phosphoenolpyruvate carboxykinase (ATP) (EC 4.1.1.49). Genes: pckA (SOFFGTOCOR_0109, A0A0M6W9D8)
  oxaloacetate + ATP = phosphoenolpyruvate + ADP + CO2 [RHEA:18617]
